# Starch and sucrose metabolism - Brevundimonas pondensis
KEGG pathway bpon00500
Organism: Brevundimonas pondensis (Prokaryotes > Bacteria > Alphaproteobacteria > Brevundimonas)
Genes are placed on KEGG's reference pathway by orthology. The organism may not use every step.
Class: Metabolism > Carbohydrate metabolism

[Reactions]
- D-Glucose 1-phosphate => UDP-glucose. UTP + D-Glucose 1-phosphate <=> Diphosphate + UDP-glucose (R00289, EC 2.7.7.9). Catalysed by UTP--glucose-1-phosphate uridylyltransferase: galU (IFE19_17380).
- D-Glucose 1-phosphate <=> D-Glucose 6-phosphate (R08639, EC 5.4.2.2). Catalysed by phosphomannomutase / phosphoglucomutase: IFE19_17405.
- D-Glucose => D-Glucose 6-phosphate. ATP + D-Glucose <=> ADP + D-Glucose 6-phosphate (R00299, EC 2.7.1.2). Catalysed by glucokinase: glk (IFE19_02090).
- D-Glucose 6-phosphate <=> D-Fructose 6-phosphate (R00771, EC 5.3.1.9). Catalysed by glucose-6-phosphate isomerase: pgi (IFE19_17040).
- UDP-glucose + D-Glucose 6-phosphate => alpha,alpha'-Trehalose 6-phosphate. UDP-glucose + alpha-D-Glucose 6-phosphate <=> UDP + alpha,alpha'-Trehalose 6-phosphate (R02737, EC 2.4.1.15). Catalysed by trehalose 6-phosphate synthase: IFE19_14580.
- alpha,alpha'-Trehalose 6-phosphate => alpha,alpha-Trehalose. alpha,alpha'-Trehalose 6-phosphate + H2O <=> alpha,alpha-Trehalose + Orthophosphate (R02778, EC 3.1.3.12). Catalysed by trehalose 6-phosphate phosphatase: otsB (IFE19_14590).
- Starch => D-Glucose. Starch + H2O <=> D-Glucose + Starch (R01790, EC 3.2.1.3). Catalysed by glucoamylase: IFE19_03495.
- Maltose => D-Glucose. Maltose + H2O <=> 2 D-Glucose (R00028, EC 3.2.1.20). Catalysed by alpha-glucosidase: IFE19_03510, IFE19_03520.
- Dextrin => D-Glucose. Dextrin + H2O <=> D-Glucose + Dextrin (R01791, EC 3.2.1.3). Catalysed by glucoamylase: IFE19_03495.
- Sucrose => D-Glucose + D-Fructose. Sucrose + H2O <=> D-Fructose + D-Glucose (R00801, EC 3.2.1.20). Catalysed by alpha-glucosidase: IFE19_03510, IFE19_03520.
